Organism: Thioflavicoccus mobilis 8321, genome GCF_000327045.1 (Gammaproteobacteria); 4 of 4 orthologous groups of one pathway present.

- ProB, Glutamate 5-kinase (COG0263; EC 2.7.2.11): THIMO_RS06305 (WP_015280256.1, 374 aa)
- ProA, Gamma-glutamyl phosphate reductase (COG0014; EC 1.2.1.41): THIMO_RS05145 (WP_015280030.1, 435 aa)
- ProC, Pyrroline-5-carboxylate reductase (COG0345; EC 1.5.1.2): THIMO_RS03595 (WP_015279735.1, 276 aa)
- OCDMu, Ornithine cyclodeaminase (COG2423; EC 4.3.1.12): THIMO_RS19425 (WP_015282491.1, 362 aa)

Pathway or system: Proline biosynthesis.
